Threonine and Lysine Metabolism in Fuerstia marisgermanicae NH11
Subsystem of EMBL GEMs Fuerstia marisgermanicae NH11, a genome-scale metabolic model of Fuerstia marisgermanicae NH11. It holds 9 reactions and 11 genes.
The model file names no subsystems; reactions are grouped by the subsystem or pathway that their identifiers have in BiGG, VMH, KEGG or MetaCyc, so a group may be only a fragment of its pathway.

reaction | equation | compartment | EC | gene rule | PMID
ASPK: Aspartate kinase | L-Aspartate + ATP <=> 4-Phospho-L-aspartate + ADP | cytosol | 2.7.2.4 | WP_077023578.1 | -
ASAD: Aspartate-semialdehyde dehydrogenase | L-Aspartate 4-semialdehyde + NADP+ + Phosphate <=> 4-Phospho-L-aspartate + H+ + NADPH | cytosol | 1.2.1.11 | WP_077023476.1 | -
DAPE: Diaminopimelate epimerase | LL-2,6-Diaminoheptanedioate <=> Meso-2,6-Diaminoheptanedioate | cytosol | 5.1.1.7 | WP_077028431.1 | -
DAPDC: Diaminopimelate decarboxylase | Meso-2,6-Diaminoheptanedioate + H+ => CO2 + L-Lysine | cytosol | 4.1.1.20 | WP_077023193.1 | -
HSDy: Homoserine dehydrogenase (NADPH) | L-Homoserine + NADP+ <=> L-Aspartate 4-semialdehyde + H+ + NADPH | cytosol | 1.1.1.3 | WP_077025763.1 | -
DHDPS: Dihydrodipicolinate synthase | L-Aspartate 4-semialdehyde + Pyruvate => 2,3-Dihydrodipicolinate + H+ + 2 H2O | cytosol | - | WP_077023130.1 or WP_077026007.1 | -
DHDPRy: Dihydrodipicolinate reductase (NADPH) | 2,3-Dihydrodipicolinate + H+ + NADPH => NADP+ + 2,3,4,5-Tetrahydrodipicolinate | cytosol | 1.3.1.26 | WP_077023140.1 | -
SDPTA: Succinyldiaminopimelate transaminase | 2-Oxoglutarate + N-Succinyl-LL-2,6-diaminoheptanedioate <=> L-Glutamate + N-Succinyl-2-L-amino-6-oxoheptanedioate | cytosol | 2.6.1.17 | WP_077027687.1 | -
THRS: Threonine synthase | H2O + O-Phospho-L-homoserine => Phosphate + L-Threonine | cytosol | 4.2.3.1 | WP_077026016.1 or WP_099091884.1 | -

Genes: WP_077023476.1, WP_077023578.1, WP_077023193.1, WP_077028431.1, WP_077023140.1, WP_077023130.1, WP_077026007.1, WP_077025763.1, WP_077027687.1, WP_077026016.1, WP_099091884.1